Pentose phosphate pathway in Gilvimarinus chinensis DSM 19667
Subsystem of EMBL GEMs Gilvimarinus chinensis DSM 19667, a genome-scale metabolic model of Gilvimarinus chinensis DSM 19667. It holds 14 reactions and 14 genes.
The model file names no subsystems; reactions are grouped by the subsystem or pathway that their identifiers have in BiGG, VMH, KEGG or MetaCyc, so a group may be only a fragment of its pathway.

reaction | equation | compartment | EC | gene rule | PMID
Glucose 6-phosphate dehydrogenase | D-Glucose 6-phosphate + NADP+ <-> 6-phospho-D-glucono-1,5-lactone + H+ + NADPH | cytosol | 1.1.1.49 | WP_020209332.1 | -
6-phosphogluconolactonase | 6-phospho-D-glucono-1,5-lactone + H2O -> 6-Phospho-D-gluconate + H+ | cytosol | 3.1.1.31 | WP_020208715.1 or WP_020209333.1 | -
6-phosphogluconate dehydratase | 6-Phospho-D-gluconate -> 2-Dehydro-3-deoxy-D-gluconate 6-phosphate + H2O | cytosol | 4.2.1.12 | WP_020209331.1 | -
2-dehydro-3-deoxy-phosphogluconate aldolase | 2-Dehydro-3-deoxy-D-gluconate 6-phosphate -> Glyceraldehyde 3-phosphate + Pyruvate | cytosol | 4.1.2.55 | WP_020208689.1 or WP_026286943.1 | -
Transaldolase | Glyceraldehyde 3-phosphate + Sedoheptulose 7-phosphate <-> D-Erythrose 4-phosphate + D-Fructose 6-phosphate | cytosol | 2.2.1.2 | WP_020208963.1 | -
Sedoheptulose 1,7-bisphosphate D-glyceraldehyde-3-phosphate-lyase | Sedoheptulose 1,7-bisphosphate <-> Dihydroxyacetone phosphate + D-Erythrose 4-phosphate | cytosol | 4.1.2.13 | WP_020208698.1 | -
Transketolase | D-Erythrose 4-phosphate + D-Xylulose 5-phosphate <-> D-Fructose 6-phosphate + Glyceraldehyde 3-phosphate | cytosol | 2.2.1.1 | WP_020207698.1 | -
Transketolase | Alpha-D-Ribose 5-phosphate + D-Xylulose 5-phosphate <-> Glyceraldehyde 3-phosphate + Sedoheptulose 7-phosphate | cytosol | 2.2.1.1 | WP_020207698.1 | -
Phosphofructokinase (s7p) | ATP + Sedoheptulose 7-phosphate -> ADP + H+ + Sedoheptulose 1,7-bisphosphate | cytosol | 2.7.1.11 | WP_020209322.1 | -
Phosphogluconate dehydrogenase | 6-Phospho-D-gluconate + NADP+ -> CO2 + NADPH + D-Ribulose 5-phosphate | cytosol | 1.1.1.44 | WP_020209824.1 | -
Ribulose 5-phosphate 3-epimerase | D-Ribulose 5-phosphate <-> D-Xylulose 5-phosphate | cytosol | 5.1.3.1 | WP_020208122.1 | -
Ribose-5-phosphate isomerase | Alpha-D-Ribose 5-phosphate <-> D-Ribulose 5-phosphate | cytosol | 5.3.1.6 | WP_020210645.1 | -
Glucose 6 phosphate isomerase | D-Glucose 6-phosphate <-> Beta D glucose 6 phosphate | cytosol | 5.3.1.9 | WP_020209330.1 | -
Beta-D-Glucose-6-phosphate NADP+ 1-oxoreductase | NADP+ + Beta D glucose 6 phosphate -> 6-phospho-D-glucono-1,5-lactone + H+ + NADPH | cytosol | 1.1.1.49 | WP_020209332.1 | -

Genes: WP_020208689.1, WP_026286943.1, WP_020209331.1, WP_020208698.1, WP_020209332.1, WP_020209330.1, WP_020209824.1, WP_020209322.1, WP_020208715.1, WP_020209333.1, WP_020208122.1, WP_020210645.1, WP_020208963.1, WP_020207698.1